A KEGG organism pathway
Organism: Paraburkholderia sabiae (Prokaryotes > Bacteria > Betaproteobacteria > Paraburkholderia)
Derived from the reference map by orthology, which does not show that the pathway is active here.

## Reaction sequence 1
Step 1: Acetyl-[acyl-carrier protein] + Malonyl-[acyl-carrier protein] => Acetoacetyl-[acp]. Acetyl-[acyl-carrier protein] + Malonyl-[acyl-carrier protein] <=> Acetoacetyl-[acp] + CO2 + Acyl-carrier protein (R04355, EC 2.3.1.179, 2.3.1.41). Catalysed by 3-oxoacyl-[acyl-carrier-protein] synthase I: QEN71_03855, QEN71_03875; 3-oxoacyl-[acyl-carrier-protein] synthase II: QEN71_03870, fabF (QEN71_04565).
Step 2: Acetoacetyl-[acp] <=> (3R)-3-Hydroxybutanoyl-[acyl-carrier protein]. (3R)-3-Hydroxybutanoyl-[acyl-carrier protein] + NADP+ <=> Acetoacetyl-[acp] + NADPH + H+ (R04533, EC 1.1.1.100). Catalysed by 3-oxoacyl-[acyl-carrier protein] reductase: QEN71_01840, QEN71_03865, fabG (QEN71_04555), QEN71_07495, QEN71_10120, QEN71_19315, QEN71_22955, QEN71_24380, QEN71_24925, QEN71_33385, QEN71_34440, QEN71_36900, QEN71_38550.
Step 3: (3R)-3-Hydroxybutanoyl-[acyl-carrier protein] <=> But-2-enoyl-[acyl-carrier protein]. (3R)-3-Hydroxybutanoyl-[acyl-carrier protein] <=> But-2-enoyl-[acyl-carrier protein] + H2O (R04428, EC 4.2.1.59). Catalysed by 3-hydroxyacyl-[acyl-carrier-protein] dehydratase: fabZ (QEN71_06475).
Step 4: But-2-enoyl-[acyl-carrier protein] <=> Butyryl-[acp]. Butyryl-[acp] + NAD+ <=> But-2-enoyl-[acyl-carrier protein] + NADH + H+ (R04429, EC 1.3.1.9). Catalysed by enoyl-[acyl-carrier protein] reductase I: fabI (QEN71_06165), fabI (QEN71_13540); enoyl-[acyl-carrier protein] reductase II: QEN71_30520. Alternatively: Butyryl-[acp] + NADP+ <=> But-2-enoyl-[acyl-carrier protein] + NADPH + H+ (R04430, EC 1.3.1.10). Catalysed by enoyl-[acyl-carrier protein] reductase I: fabI.
Step 5: Butyryl-[acp] + Malonyl-[acyl-carrier protein] => 3-Oxohexanoyl-[acp]. Butyryl-[acp] + Malonyl-[acyl-carrier protein] <=> 3-Oxohexanoyl-[acp] + CO2 + Acyl-carrier protein (R04952, EC 2.3.1.179, 2.3.1.41). Catalysed by 3-oxoacyl-[acyl-carrier-protein] synthase I: QEN71_03855, QEN71_03875; 3-oxoacyl-[acyl-carrier-protein] synthase II: QEN71_03870, fabF.
Step 6: 3-Oxohexanoyl-[acp] <=> (3R)-3-Hydroxyhexanoyl-[acyl-carrier protein]. (3R)-3-Hydroxyhexanoyl-[acyl-carrier protein] + NADP+ <=> 3-Oxohexanoyl-[acp] + NADPH + H+ (R04953, EC 1.1.1.100). Catalysed by 3-oxoacyl-[acyl-carrier protein] reductase: QEN71_01840, QEN71_03865, fabG, QEN71_07495, QEN71_10120, QEN71_19315, QEN71_22955, QEN71_24380, QEN71_24925, QEN71_33385, QEN71_34440, QEN71_36900, QEN71_38550.
Step 7: (3R)-3-Hydroxyhexanoyl-[acyl-carrier protein] <=> trans-Hex-2-enoyl-[acp]. (3R)-3-Hydroxyhexanoyl-[acyl-carrier protein] <=> trans-Hex-2-enoyl-[acp] + H2O (R04954, EC 4.2.1.59). Catalysed by 3-hydroxyacyl-[acyl-carrier-protein] dehydratase: fabZ.
Step 8: trans-Hex-2-enoyl-[acp] <=> Hexanoyl-[acp]. Hexanoyl-[acp] + NAD+ <=> trans-Hex-2-enoyl-[acp] + NADH + H+ (R04955, EC 1.3.1.9). Catalysed by enoyl-[acyl-carrier protein] reductase I: fabI; enoyl-[acyl-carrier protein] reductase II: QEN71_30520. Alternatively: Hexanoyl-[acp] + NADP+ <=> trans-Hex-2-enoyl-[acp] + NADPH + H+ (R04956, EC 1.3.1.10). Catalysed by enoyl-[acyl-carrier protein] reductase I: fabI.
Step 9: Hexanoyl-[acp] + Malonyl-[acyl-carrier protein] => 3-Oxooctanoyl-[acp]. Hexanoyl-[acp] + Malonyl-[acyl-carrier protein] <=> 3-Oxooctanoyl-[acp] + CO2 + Acyl-carrier protein (R04957, EC 2.3.1.179, 2.3.1.41). Catalysed by 3-oxoacyl-[acyl-carrier-protein] synthase I: QEN71_03855, QEN71_03875; 3-oxoacyl-[acyl-carrier-protein] synthase II: QEN71_03870, fabF.
Step 10: 3-Oxooctanoyl-[acp] <=> (3R)-3-Hydroxyoctanoyl-[acyl-carrier protein]. (3R)-3-Hydroxyoctanoyl-[acyl-carrier protein] + NADP+ <=> 3-Oxooctanoyl-[acp] + NADPH + H+ (R04536, EC 1.1.1.100). Catalysed by 3-oxoacyl-[acyl-carrier protein] reductase: QEN71_01840, QEN71_03865, fabG, QEN71_07495, QEN71_10120, QEN71_19315, QEN71_22955, QEN71_24380, QEN71_24925, QEN71_33385, QEN71_34440, QEN71_36900, QEN71_38550.
Step 11: (3R)-3-Hydroxyoctanoyl-[acyl-carrier protein] <=> trans-Oct-2-enoyl-[acp]. (3R)-3-Hydroxyoctanoyl-[acyl-carrier protein] <=> trans-Oct-2-enoyl-[acp] + H2O (R04537, EC 4.2.1.59). Catalysed by 3-hydroxyacyl-[acyl-carrier-protein] dehydratase: fabZ.
Step 12: trans-Oct-2-enoyl-[acp] <=> Octanoyl-[acp]. Octanoyl-[acp] + NAD+ <=> trans-Oct-2-enoyl-[acp] + NADH + H+ (R04958, EC 1.3.1.9). Catalysed by enoyl-[acyl-carrier protein] reductase I: fabI; enoyl-[acyl-carrier protein] reductase II: QEN71_30520. Alternatively: Octanoyl-[acp] + NADP+ <=> trans-Oct-2-enoyl-[acp] + NADPH + H+ (R04959, EC 1.3.1.10). Catalysed by enoyl-[acyl-carrier protein] reductase I: fabI.
Step 13: Octanoyl-[acp] + Malonyl-[acyl-carrier protein] => 3-Oxodecanoyl-[acp]. Octanoyl-[acp] + Malonyl-[acyl-carrier protein] <=> 3-Oxodecanoyl-[acp] + CO2 + Acyl-carrier protein (R04960, EC 2.3.1.179, 2.3.1.41). Catalysed by 3-oxoacyl-[acyl-carrier-protein] synthase I: QEN71_03855, QEN71_03875; 3-oxoacyl-[acyl-carrier-protein] synthase II: QEN71_03870, fabF.
Step 14: 3-Oxodecanoyl-[acp] <=> (3R)-3-Hydroxydecanoyl-[acyl-carrier protein]. (3R)-3-Hydroxydecanoyl-[acyl-carrier protein] + NADP+ <=> 3-Oxodecanoyl-[acp] + NADPH (R04534, EC 1.1.1.100). Catalysed by 3-oxoacyl-[acyl-carrier protein] reductase: QEN71_01840, QEN71_03865, fabG, QEN71_07495, QEN71_10120, QEN71_19315, QEN71_22955, QEN71_24380, QEN71_24925, QEN71_33385, QEN71_34440, QEN71_36900, QEN71_38550.
Step 15: (3R)-3-Hydroxydecanoyl-[acyl-carrier protein] <=> trans-Dec-2-enoyl-[acp]. (3R)-3-Hydroxydecanoyl-[acyl-carrier protein] <=> trans-Dec-2-enoyl-[acp] + H2O (R04535, EC 4.2.1.59). Catalysed by 3-hydroxyacyl-[acyl-carrier-protein] dehydratase: fabZ.
Step 16: trans-Dec-2-enoyl-[acp] <=> Decanoyl-[acp]. Decanoyl-[acp] + NAD+ <=> trans-Dec-2-enoyl-[acp] + NADH + H+ (R04961, EC 1.3.1.9). Catalysed by enoyl-[acyl-carrier protein] reductase I: fabI; enoyl-[acyl-carrier protein] reductase II: QEN71_30520. Alternatively: Decanoyl-[acp] + NADP+ <=> trans-Dec-2-enoyl-[acp] + NADPH + H+ (R04962, EC 1.3.1.10). Catalysed by enoyl-[acyl-carrier protein] reductase I: fabI.
Step 17: Decanoyl-[acp] + Malonyl-[acyl-carrier protein] => 3-Oxododecanoyl-[acp]. Decanoyl-[acp] + Malonyl-[acyl-carrier protein] <=> 3-Oxododecanoyl-[acp] + CO2 + Acyl-carrier protein (R04963, EC 2.3.1.179, 2.3.1.41). Catalysed by 3-oxoacyl-[acyl-carrier-protein] synthase I: QEN71_03855, QEN71_03875; 3-oxoacyl-[acyl-carrier-protein] synthase II: QEN71_03870, fabF.
Step 18: 3-Oxododecanoyl-[acp] <=> (3R)-3-Hydroxydodecanoyl-[acyl-carrier protein]. (3R)-3-Hydroxydodecanoyl-[acyl-carrier protein] + NADP+ <=> 3-Oxododecanoyl-[acp] + NADPH + H+ (R04964, EC 1.1.1.100). Catalysed by 3-oxoacyl-[acyl-carrier protein] reductase: QEN71_01840, QEN71_03865, fabG, QEN71_07495, QEN71_10120, QEN71_19315, QEN71_22955, QEN71_24380, QEN71_24925, QEN71_33385, QEN71_34440, QEN71_36900, QEN71_38550.
Step 19: (3R)-3-Hydroxydodecanoyl-[acyl-carrier protein] <=> trans-Dodec-2-enoyl-[acp]. (3R)-3-Hydroxydodecanoyl-[acyl-carrier protein] <=> trans-Dodec-2-enoyl-[acp] + H2O (R04965, EC 4.2.1.59). Catalysed by 3-hydroxyacyl-[acyl-carrier-protein] dehydratase: fabZ.
Step 20: trans-Dodec-2-enoyl-[acp] <=> Dodecanoyl-[acyl-carrier protein]. Dodecanoyl-[acyl-carrier protein] + NAD+ <=> trans-Dodec-2-enoyl-[acp] + NADH + H+ (R04724, EC 1.3.1.9). Catalysed by enoyl-[acyl-carrier protein] reductase I: fabI; enoyl-[acyl-carrier protein] reductase II: QEN71_30520. Alternatively: Dodecanoyl-[acyl-carrier protein] + NADP+ <=> trans-Dodec-2-enoyl-[acp] + NADPH + H+ (R04725, EC 1.3.1.10). Catalysed by enoyl-[acyl-carrier protein] reductase I: fabI.
Step 21: Dodecanoyl-[acyl-carrier protein] + Malonyl-[acyl-carrier protein] => 3-Oxotetradecanoyl-[acp]. Dodecanoyl-[acyl-carrier protein] + Malonyl-[acyl-carrier protein] <=> 3-Oxotetradecanoyl-[acp] + CO2 + Acyl-carrier protein (R04726, EC 2.3.1.179, 2.3.1.41). Catalysed by 3-oxoacyl-[acyl-carrier-protein] synthase I: QEN71_03855, QEN71_03875; 3-oxoacyl-[acyl-carrier-protein] synthase II: QEN71_03870, fabF.
Step 22: 3-Oxotetradecanoyl-[acp] <=> (3R)-3-Hydroxytetradecanoyl-[acyl-carrier protein]. (3R)-3-Hydroxytetradecanoyl-[acyl-carrier protein] + NADP+ <=> 3-Oxotetradecanoyl-[acp] + NADPH + H+ (R04566, EC 1.1.1.100). Catalysed by 3-oxoacyl-[acyl-carrier protein] reductase: QEN71_01840, QEN71_03865, fabG, QEN71_07495, QEN71_10120, QEN71_19315, QEN71_22955, QEN71_24380, QEN71_24925, QEN71_33385, QEN71_34440, QEN71_36900, QEN71_38550.
Step 23: (3R)-3-Hydroxytetradecanoyl-[acyl-carrier protein] <=> trans-Tetradec-2-enoyl-[acp]. (3R)-3-Hydroxytetradecanoyl-[acyl-carrier protein] <=> trans-Tetradec-2-enoyl-[acp] + H2O (R04568, EC 4.2.1.59). Catalysed by 3-hydroxyacyl-[acyl-carrier-protein] dehydratase: fabZ.
Step 24: trans-Tetradec-2-enoyl-[acp] <=> Tetradecanoyl-[acp]. Tetradecanoyl-[acp] + NAD+ <=> trans-Tetradec-2-enoyl-[acp] + NADH + H+ (R04966, EC 1.3.1.9). Catalysed by enoyl-[acyl-carrier protein] reductase I: fabI; enoyl-[acyl-carrier protein] reductase II: QEN71_30520. Alternatively: Tetradecanoyl-[acp] + NADP+ <=> trans-Tetradec-2-enoyl-[acp] + NADPH + H+ (R04967, EC 1.3.1.10). Catalysed by enoyl-[acyl-carrier protein] reductase I: fabI.
Step 25: Tetradecanoyl-[acp] + Malonyl-[acyl-carrier protein] => 3-Oxohexadecanoyl-[acp]. Tetradecanoyl-[acp] + Malonyl-[acyl-carrier protein] <=> 3-Oxohexadecanoyl-[acp] + CO2 + Acyl-carrier protein (R04968, EC 2.3.1.179, 2.3.1.41). Catalysed by 3-oxoacyl-[acyl-carrier-protein] synthase I: QEN71_03855, QEN71_03875; 3-oxoacyl-[acyl-carrier-protein] synthase II: QEN71_03870, fabF.
Step 26: 3-Oxohexadecanoyl-[acp] <=> (3R)-3-Hydroxypalmitoyl-[acyl-carrier protein]. (3R)-3-Hydroxypalmitoyl-[acyl-carrier protein] + NADP+ <=> 3-Oxohexadecanoyl-[acp] + NADPH + H+ (R04543, EC 1.1.1.100). Catalysed by 3-oxoacyl-[acyl-carrier protein] reductase: QEN71_01840, QEN71_03865, fabG, QEN71_07495, QEN71_10120, QEN71_19315, QEN71_22955, QEN71_24380, QEN71_24925, QEN71_33385, QEN71_34440, QEN71_36900, QEN71_38550.
Step 27: (3R)-3-Hydroxypalmitoyl-[acyl-carrier protein] <=> trans-Hexadec-2-enoyl-[acp]. (3R)-3-Hydroxypalmitoyl-[acyl-carrier protein] <=> trans-Hexadec-2-enoyl-[acp] + H2O (R04544, EC 4.2.1.59). Catalysed by 3-hydroxyacyl-[acyl-carrier-protein] dehydratase: fabZ.
Step 28: trans-Hexadec-2-enoyl-[acp] <=> Hexadecanoyl-[acp]. Hexadecanoyl-[acp] + NAD+ <=> trans-Hexadec-2-enoyl-[acp] + NADH + H+ (R04969, EC 1.3.1.9). Catalysed by enoyl-[acyl-carrier protein] reductase I: fabI; enoyl-[acyl-carrier protein] reductase II: QEN71_30520. Alternatively: Hexadecanoyl-[acp] + NADP+ <=> trans-Hexadec-2-enoyl-[acp] + NADPH + H+ (R04970, EC 1.3.1.10). Catalysed by enoyl-[acyl-carrier protein] reductase I: fabI.

## Reaction sequence 2 (genes listed for only part of it)
Step 1: Acetyl-CoA <=> Malonyl-CoA. ATP + Acetyl-CoA + HCO3- <=> ADP + Orthophosphate + Malonyl-CoA (R00742, EC 6.4.1.2). Catalysed by acetyl-CoA carboxylase, biotin carboxylase subunit: accC (QEN71_27165), accC (QEN71_41205); acetyl-CoA carboxylase carboxyl transferase subunit alpha: QEN71_06140; acetyl-CoA carboxylase carboxyl transferase subunit beta: accD (QEN71_17660); acetyl-CoA carboxylase biotin carboxyl carrier protein: accB (QEN71_27160), accB (QEN71_41200).
Step 2: Malonyl-CoA => Malonyl-[acyl-carrier protein]. Malonyl-CoA + Acyl-carrier protein <=> CoA + Malonyl-[acyl-carrier protein] (R01626, EC 2.3.1.39). Catalysed by [acyl-carrier-protein] S-malonyltransferase: fabD (QEN71_04550).
Step 3: From the substrate of step 1: Acetyl-CoA => Acetyl-[acyl-carrier protein]. Reaction R01624. No gene is listed for this step.
Step 4: Acetyl-[acyl-carrier protein] + Malonyl-[acyl-carrier protein] => Acetoacetyl-[acp]. Reaction R04355 (QEN71_03855, QEN71_03875, QEN71_03870, fabF), as in step 1 of reaction sequence 1.
* Alternative to steps 3-4: Acetyl-CoA + Malonyl-[acyl-carrier protein] => Acetoacetyl-[acp]. Acetyl-CoA + Malonyl-[acyl-carrier protein] <=> Acetoacetyl-[acp] + CoA + CO2 (R10707, EC 2.3.1.180). Catalysed by 3-oxoacyl-[acyl-carrier-protein] synthase III: QEN71_04545.

## Further reactions
* Hexadecanoic acid => Palmitoyl-CoA. ATP + Hexadecanoic acid + CoA <=> AMP + Palmitoyl-CoA + Diphosphate (R01280, EC 6.2.1.3). Catalysed by long-chain-fatty-acid---CoA ligase: QEN71_02760, QEN71_08195, QEN71_19590, QEN71_22970, QEN71_27450, QEN71_37000.
* Acyl-[acyl-carrier protein] + Malonyl-[acyl-carrier protein] => 3-Oxoacyl-[acyl-carrier protein]. Acyl-[acyl-carrier protein] + Malonyl-[acyl-carrier protein] <=> 3-Oxoacyl-[acyl-carrier protein] + CO2 + Acyl-carrier protein (R02768, EC 2.3.1.179, 2.3.1.41). Catalysed by 3-oxoacyl-[acyl-carrier-protein] synthase I: QEN71_03855, QEN71_03875; 3-oxoacyl-[acyl-carrier-protein] synthase II: QEN71_03870, fabF.
* 3-Oxoacyl-[acyl-carrier protein] <=> (3R)-3-Hydroxyacyl-[acyl-carrier protein]. (3R)-3-Hydroxyacyl-[acyl-carrier protein] + NADP+ <=> 3-Oxoacyl-[acyl-carrier protein] + NADPH + H+ (R02767, EC 1.1.1.100). Catalysed by 3-oxoacyl-[acyl-carrier protein] reductase: QEN71_01840, QEN71_03865, fabG, QEN71_07495, QEN71_10120, QEN71_19315, QEN71_22955, QEN71_24380, QEN71_24925, QEN71_33385, QEN71_34440, QEN71_36900, QEN71_38550.
* (3R)-3-Hydroxyacyl-[acyl-carrier protein] <=> trans-2,3-Dehydroacyl-[acyl-carrier protein]. (3R)-3-Hydroxyacyl-[acyl-carrier protein] <=> trans-2,3-Dehydroacyl-[acyl-carrier protein] + H2O (R10208, EC 4.2.1.59). Catalysed by 3-hydroxyacyl-[acyl-carrier-protein] dehydratase: fabZ.
* trans-2,3-Dehydroacyl-[acyl-carrier protein] <=> Acyl-[acyl-carrier protein]. Acyl-[acyl-carrier protein] + NAD+ <=> trans-2,3-Dehydroacyl-[acyl-carrier protein] + NADH + H+ (R01403, EC 1.3.1.9). Catalysed by enoyl-[acyl-carrier protein] reductase I: fabI; enoyl-[acyl-carrier protein] reductase II: QEN71_30520.
* trans-2,3-Dehydroacyl-[acyl-carrier protein] <=> Acyl-[acyl-carrier protein]. Acyl-[acyl-carrier protein] + NADP+ <=> trans-2,3-Dehydroacyl-[acyl-carrier protein] + NADPH + H+ (R01404, EC 1.3.1.10). Catalysed by enoyl-[acyl-carrier protein] reductase I: fabI.
* Hexadecanoyl-[acp] + Malonyl-[acyl-carrier protein] => 3-Oxostearoyl-[acp]. Hexadecanoyl-[acp] + Malonyl-[acyl-carrier protein] <=> 3-Oxostearoyl-[acp] + Acyl-carrier protein + CO2 (R07762, EC 2.3.1.179, 2.3.1.41). Catalysed by 3-oxoacyl-[acyl-carrier-protein] synthase I: QEN71_03855, QEN71_03875; 3-oxoacyl-[acyl-carrier-protein] synthase II: QEN71_03870, fabF.
* 3-Oxostearoyl-[acp] <=> (3R)-3-Hydroxyoctadecanoyl-[acyl-carrier protein]. 3-Oxostearoyl-[acp] + NADPH + H+ <=> (3R)-3-Hydroxyoctadecanoyl-[acyl-carrier protein] + NADP+ (R07763, EC 1.1.1.100). Catalysed by 3-oxoacyl-[acyl-carrier protein] reductase: QEN71_01840, QEN71_03865, fabG, QEN71_07495, QEN71_10120, QEN71_19315, QEN71_22955, QEN71_24380, QEN71_24925, QEN71_33385, QEN71_34440, QEN71_36900, QEN71_38550.
* (3R)-3-Hydroxyoctadecanoyl-[acyl-carrier protein] <=> (2E)-Octadecenoyl-[acp]. (3R)-3-Hydroxyoctadecanoyl-[acyl-carrier protein] <=> (2E)-Octadecenoyl-[acp] + H2O (R07764, EC 2.3.1.-, 4.2.1.-). Catalysed by 3-hydroxyacyl-[acyl-carrier-protein] dehydratase: fabZ.
* (2E)-Octadecenoyl-[acp] <=> Octadecanoyl-[acyl-carrier protein]. (2E)-Octadecenoyl-[acp] + NADH + H+ <=> Octadecanoyl-[acyl-carrier protein] + NAD+ (R07765, EC 1.3.1.9). Catalysed by enoyl-[acyl-carrier protein] reductase I: fabI; enoyl-[acyl-carrier protein] reductase II: QEN71_30520.
* Long-chain fatty acid => Long-chain acyl-CoA. ATP + Long-chain fatty acid + CoA <=> AMP + Diphosphate + Long-chain acyl-CoA (R00390, EC 6.2.1.3). Catalysed by long-chain-fatty-acid---CoA ligase: QEN71_02760, QEN71_08195, QEN71_19590, QEN71_22970, QEN71_27450, QEN71_37000.

## Other genes on the map
* QEN71_03810: phosphopantetheine-binding protein [K02078]
* QEN71_03815: acyl carrier protein [K02078]
* acpP (QEN71_04560): acyl carrier protein [K02078]

## Compounds on the reference map, across all species
Acetyl-CoA; Malonyl-CoA; Palmitoyl-CoA; Acyl-[acyl-carrier protein]; Acyl-carrier protein; Hexadecanoic acid; Malonate; Long-chain fatty acid; 3-Oxoacyl-[acyl-carrier protein]; trans-2,3-Dehydroacyl-[acyl-carrier protein]; (9Z)-Octadecenoic acid; Oleoyl-[acyl-carrier protein]; Malonyl-[acyl-carrier protein]; (3R)-3-Hydroxyacyl-[acyl-carrier protein]; Octadecanoic acid; Decanoic acid; Dodecanoic acid; Long-chain acyl-CoA; Acetyl-[acyl-carrier protein]; Octadecanoyl-[acyl-carrier protein]; cis-Dec-3-enoyl-[acp]; But-2-enoyl-[acyl-carrier protein]; (3R)-3-Hydroxybutanoyl-[acyl-carrier protein]; (3R)-3-Hydroxydecanoyl-[acyl-carrier protein]; (3R)-3-Hydroxyoctanoyl-[acyl-carrier protein]; (3R)-3-Hydroxypalmitoyl-[acyl-carrier protein]; (3R)-3-Hydroxytetradecanoyl-[acyl-carrier protein]; Dodecanoyl-[acyl-carrier protein]; Acetoacetyl-[acp]; Butyryl-[acp]; 3-Oxohexanoyl-[acp]; (3R)-3-Hydroxyhexanoyl-[acyl-carrier protein]; trans-Hex-2-enoyl-[acp]; Hexanoyl-[acp]; 3-Oxooctanoyl-[acp]; trans-Oct-2-enoyl-[acp]; Octanoyl-[acp]; 3-Oxodecanoyl-[acp]; trans-Dec-2-enoyl-[acp]; Decanoyl-[acp]; 3-Oxododecanoyl-[acp]; (3R)-3-Hydroxydodecanoyl-[acyl-carrier protein]; trans-Dodec-2-enoyl-[acp]; 3-Oxotetradecanoyl-[acp]; trans-Tetradec-2-enoyl-[acp]; Tetradecanoyl-[acp]; 3-Oxohexadecanoyl-[acp]; trans-Hexadec-2-enoyl-[acp]; Hexadecanoyl-[acp]; Octanoic acid; Tetradecanoic acid; (9Z)-Hexadecenoic acid; 3-Oxostearoyl-[acp]; (3R)-3-Hydroxyoctadecanoyl-[acyl-carrier protein]; (2E)-Octadecenoyl-[acp]; Hexadecenoyl-[acyl-carrier protein]; Long-chain acyl-[acyl-carrier protein]; n-7 Unsaturated acyl-[acyl-carrier protein]

This pathway is Fatty acid biosynthesis - Paraburkholderia sabiae.
KEGG pathway psaa00061
Class: Metabolism > Lipid metabolism

## Modules complete in this genome
* beta-Oxidation, acyl-CoA synthesis (M00086)
* Fatty acid biosynthesis, initiation (M00082)
* Fatty acid biosynthesis, elongation (M00083)

## Related pathways
* Citrate cycle (TCA cycle); Fatty acid degradation; Mycolic acid biosynthesis; beta-Alanine metabolism; Glycerolipid metabolism; Glycerophospholipid metabolism; Pyruvate metabolism; Lipoic acid metabolism
